AMP biosynthesis via salvage pathway in Sporomusa malonica

Class: Purine metabolism. Proteins placed by automatic annotation (unreviewed entries).

Sub-pathway: AMP from ADP
Step 1 of 1: adenylate kinase (EC 2.7.4.3). Genes: adk (SAMN04488500_11623, A0A1W2DIM2)
  AMP + ATP = 2 ADP [RHEA:12973]

Sub-pathway: AMP from adenine
Step 1 of 1: adenine phosphoribosyltransferase (EC 2.4.2.7). Genes: apt (SAMN04488500_105274, A0A1W2AG95)
  AMP + diphosphate = 5-phospho-alpha-D-ribose 1-diphosphate + adenine [RHEA:16609]
